One subsystem of EMBL GEMs Nostoc punctiforme PCC 73102 ATCC 29133 PCC 73102, a genome-scale metabolic model of Nostoc punctiforme PCC 73102 ATCC 29133 PCC 73102: 5 reactions and 8 genes.
The model file names no subsystems; reactions are grouped by the subsystem or pathway that their identifiers have in BiGG, VMH, KEGG or MetaCyc, so a group may be only a fragment of its pathway.

reaction | equation | compartment | EC | gene rule | PMID
Glutamine synthetase | ATP + L-Glutamate + Ammonium -> ADP + L-Glutamine + H+ + Phosphate | cytosol | 6.3.1.2 | WP_012406835.1 or WP_012411650.1 | -
Glutaminase | L-Glutamine + H2O -> L-Glutamate + Ammonium | cytosol | 6.3.5.5 | WP_012410078.1 or WP_041565791.1 or WP_041566295.1 | -
Glutamate dehydrogenase  NAD | L-Glutamate + H2O + NAD+ -> 2-Oxoglutarate + H+ + NADH + Ammonium | cytosol | 1.4.1.4 | WP_012410002.1 | -
Glutamate dehydrogenase (NADP) | L-Glutamate + H2O + NADP+ <-> 2-Oxoglutarate + H+ + NADPH + Ammonium | cytosol | 1.4.1.4 | WP_012410002.1 | -
Glutamate synthase (NADPH) | 2-Oxoglutarate + L-Glutamine + H+ + NADPH -> 2 L-Glutamate + NADP+ | cytosol | 1.4.1.13 | WP_012408699.1 and WP_012410232.1 | -

Genes: WP_012406835.1, WP_012411650.1, WP_012410002.1, WP_012410078.1, WP_041565791.1, WP_041566295.1, WP_012408699.1, WP_012410232.1

Subsystem: Glutamate metabolism